Tricarboxylic acid cycle in Mycetohabitans endofungorum

Class: Carbohydrate metabolism. Proteins placed by automatic annotation (unreviewed entries).

Sub-pathway: isocitrate from oxaloacetate
Step 1 of 2: citrate synthase (unknown stereospecificity) (EC 2.3.3.16); citrate (Si)-synthase (EC 2.3.3.1). Genes: B0O95_11097 (A0A2P5K8W1)
  oxaloacetate + acetyl-CoA + H2O = citrate + CoA + H(+) [RHEA:16845]
Step 1 of 2: citrate synthase (unknown stereospecificity) (EC 2.3.3.16); citrate (Si)-synthase (EC 2.3.3.1); 2-methylcitrate synthase (EC 2.3.3.5). Genes: B0O95_1195 (A0A2P5K712)
  oxaloacetate + acetyl-CoA + H2O = citrate + CoA + H(+) [RHEA:16845]
  propanoyl-CoA + oxaloacetate + H2O = (2S,3S)-2-methylcitrate + CoA + H(+) [RHEA:23780]
Step 2 of 2: aconitate hydratase (EC 4.2.1.3); 2-methylisocitrate dehydratase (EC 4.2.1.99). Genes: B0O95_11086 (A0A2P5K8V4)
  citrate = D-threo-isocitrate [RHEA:10336]
  (2S,3R)-3-hydroxybutane-1,2,3-tricarboxylate = 2-methyl-cis-aconitate + H2O [RHEA:17941]

Sub-pathway: succinate from succinyl-CoA (ligase route)
Step 1 of 1: succinate--CoA ligase (ADP-forming) (EC 6.2.1.5); succinate--CoA ligase (GDP-forming) (EC 6.2.1.4). Genes: sucD (B0O95_103178, A0A2P5KCQ7), sucC (B0O95_103179, A0A2P5KCQ8)
  succinate + ATP + CoA = succinyl-CoA + ADP + phosphate [RHEA:17661]
  GTP + succinate + CoA = succinyl-CoA + GDP + phosphate [RHEA:22120]

Sub-pathway: fumarate from succinate (eukaryal route)
Step 1 of 1: succinate dehydrogenase (EC 1.3.5.1). Genes: B0O95_11094 (A0A2P5K8U7)
  a quinone + succinate = fumarate + a quinol [RHEA:40523]

Sub-pathway: (S)-malate from fumarate
Step 1 of 1: fumarate hydratase (EC 4.2.1.2). Genes: fumC (B0O95_101211, A0A2P5KEI3)
  (S)-malate = fumarate + H2O [RHEA:12460]

Not placed at a step:
Other members. Genes: B0O95_11093 (A0A2P5K8V8)
